AMP biosynthesis via salvage pathway in Gracilariopsis chorda

Class: Purine metabolism. Proteins placed by automatic annotation (unreviewed entries).

Sub-pathway: AMP from adenine
Step 1 of 1: adenine phosphoribosyltransferase (EC 2.4.2.7). Genes: BWQ96_04953 (A0A2V3IT84)
  AMP + diphosphate = 5-phospho-alpha-D-ribose 1-diphosphate + adenine [RHEA:16609]

Sub-pathway: AMP from adenosine
Step 1 of 1: adenosine kinase (EC 2.7.1.20). Genes: BWQ96_03939 (A0A2V3IW31)
  adenosine + ATP = AMP + ADP + H(+) [RHEA:20824]
